Pathway: Glycosylphosphatidylinositol (GPI)-anchor biosynthesis - Bison bison bison (American bison)
KEGG pathway bbis00563
Organism: Bison bison bison (American bison) (Eukaryotes > Animals > Mammals > Artiodactyla)
Projected from a reference pathway through KEGG orthologs, so not all of it need apply to this organism.
Class: Metabolism > Glycan biosynthesis and metabolism

## GPI-anchor remodeling (module M00983, complete in this genome)
(1) C22970 => C22971. C22970 + H2O <=> C22971 + Hexadecanoic acid (R13398, EC 3.-.-.-). Catalysed by GPI inositol-deacylase: PGAP1 (105003614).
(2) C22971 => C22963. C22971 + H2O <=> C22963 + Ethanolamine phosphate (R13399, EC 3.1.-.-). Catalysed by ethanolamine phosphate phosphodiesterase: MPPE1 (105002452).
(3) C22963 => C22964. C22963 + H2O <=> C22964 + Unsaturated fatty acid (R13394, EC 3.1.1.-). Catalysed by post-GPI attachment to proteins factor 3: PGAP3 (104990535).
(4) C22964 => C22965. C22964 + Stearoyl-CoA <=> C22965 + CoA (R13396, EC 2.3.1.-). Catalysed by post-GPI attachment to proteins factor 2: PGAP2 (104995551).

## GPI-anchor biosynthesis, core oligosaccharide (module M00065, partly present)
(1) 1-Phosphatidyl-D-myo-inositol => (GlcNAc)1 (Ino-P)1. UDP-N-acetyl-D-glucosamine + 1-Phosphatidyl-D-myo-inositol <=> UDP + G00143 (R05916, EC 2.4.1.198). Catalysed by phosphatidylinositol N-acetylglucosaminyltransferase subunit A: 104997531; phosphatidylinositol N-acetylglucosaminyltransferase subunit H: PIGH (104993456); phosphatidylinositol N-acetylglucosaminyltransferase subunit C: PIGC (104995815), 104997558; phosphatidylinositol N-acetylglucosaminyltransferase subunit Q: PIGQ (104989307); phosphatidylinositol N-acetylglucosaminyltransferase subunit P: PIGP (104984885); dolichol phosphate-mannose biosynthesis regulatory protein: DPM2 (105000836); phosphatidylinositol N-acetylglucosaminyltransferase subunit Y: PIGY (105003172).
(2) (GlcNAc)1 (Ino-P)1 => (GlcN)1 (Ino-P)1. G00143 + H2O <=> G00144 + Acetate (R05917, EC 3.5.1.89). Catalysed by N-acetylglucosaminylphosphatidylinositol deacetylase: PIGL (104990685).
(3) (GlcN)1 (Ino-P)1 => (GlcN)1 (Ino(acyl)-P)1. Reaction R05918. No gene is listed for this step.
(4) (GlcN)1 (Ino(acyl)-P)1 => (GlcN)1 (Ino(acyl)-P)1 (Man)1. Dolichyl phosphate D-mannose + G00145 <=> Dolichyl phosphate + G00146 (R05919, EC 2.4.1.-). Catalysed by GPI mannosyltransferase 1 subunit M: PIGM (104993563); GPI mannosyltransferase 1 subunit X: PIGX (104984598).
(5) (GlcN)1 (Ino(acyl)-P)1 (Man)1 <=> (GlcN)1 (Ino(acyl)-P)1 (Man)2. G00146 + Dolichyl phosphate D-mannose <=> G13128 + Dolichyl phosphate (R12350, EC 2.4.1.-). Catalysed by GPI mannosyltransferase 2: PIGV (104981157).
(6) (GlcN)1 (Ino(acyl)-P)1 (Man)2 <=> (GlcN)1 (Ino(acyl)-P)1 (Man)2 (EtN)1 (P)1. G13128 + Phosphatidylethanolamine <=> G00148 + 1,2-Diacyl-sn-glycerol (R12351, EC 2.7.-.-). Catalysed by GPI ethanolamine phosphate transferase 1: PIGN (104999234).
(7) (GlcN)1 (Ino(acyl)-P)1 (Man)2 (EtN)1 (P)1 => (GlcN)1 (Ino(acyl)-P)1 (Man)3 (EtN)1 (P)1. Dolichyl phosphate D-mannose + G00148 <=> Dolichyl phosphate + G00149 (R05922, EC 2.4.1.-). Catalysed by GPI mannosyltransferase 3: PIGB (104986276).
(8) (GlcN)1 (Ino(acyl)-P)1 (Man)3 (EtN)1 (P)1 => (GlcN)1 (Ino(acyl)-P)1 (Man)3 (EtN)2 (P)2. Phosphatidylethanolamine + G00149 <=> 1,2-Diacyl-sn-glycerol + G13044 (R08107, EC 2.7.-.-). Catalysed by GPI ethanolamine phosphate transferase 2/3 subunit F: PIGF (104987609); GPI ethanolamine phosphate transferase 3 subunit O: PIGO (104993026).
(9) (GlcN)1 (Ino(acyl)-P)1 (Man)3 (EtN)2 (P)2 => (GlcN)1 (Ino(acyl)-P)1 (Man)3 (EtN)3 (P)3. Phosphatidylethanolamine + G13044 <=> 1,2-Diacyl-sn-glycerol + G13152 (R12702, EC 2.7.-.-). Catalysed by GPI ethanolamine phosphate transferase 2/3 subunit F: PIGF; ethanolamine phosphate transferase 2 subunit G: PIGG (104983081).

## Further reactions
  (GlcN)1 (Ino-P)1 => 6-(alpha-D-glucosaminyl)-1D-myo-inositol. G00144 + H2O <=> 6-(alpha-D-glucosaminyl)-1D-myo-inositol + Phosphatidate (R06623, EC 3.1.4.50). Catalysed by glycosylphosphatidylinositol phospholipase D: GPLD1 (104991130).
  Dolichyl phosphate D-mannose + (GlcN)1 (Ino(acyl)-P)1 (Man)3 (EtN)1 (P)1 => (GlcN)1 (Ino(acyl)-P)1 (Man)4 (EtN)1 (P)1. Dolichyl phosphate D-mannose + G00149 <=> Dolichyl phosphate + G00140 (R07129, EC 2.4.1.-). Catalysed by GPI mannosyltransferase 4: PIGZ (104984560).
  (GlcN)1 (Ino(acyl)-P)1 (Man)4 (EtN)1 (P)1 + Phosphatidylethanolamine => (GlcN)1 (Ino(acyl)-P)1 (Man)4 (EtN)2 (P)2. Phosphatidylethanolamine + G00140 <=> 1,2-Diacyl-sn-glycerol + G00141 (R05923, EC 2.7.-.-). Catalysed by GPI ethanolamine phosphate transferase 2/3 subunit F: PIGF; GPI ethanolamine phosphate transferase 3 subunit O: PIGO.
  (GlcN)1 (Ino(acyl)-P)1 (Man)4 (EtN)2 (P)2 + Phosphatidylethanolamine => (GlcN)1 (Ino(acyl)-P)1 (Man)4 (EtN)3 (P)3. Phosphatidylethanolamine + G00141 <=> 1,2-Diacyl-sn-glycerol + G00151 (R05924, EC 2.7.-.-). Catalysed by GPI ethanolamine phosphate transferase 2/3 subunit F: PIGF; ethanolamine phosphate transferase 2 subunit G: PIGG.
  C22972 => Hexadecanoic acid + C22966. C22972 + H2O <=> C22966 + Hexadecanoic acid (R12687, EC 3.-.-.-). Catalysed by GPI inositol-deacylase: PGAP1.
  C22966 => C22967. C22966 + H2O <=> C22967 + Unsaturated fatty acid (R13395, EC 3.1.1.-). Catalysed by post-GPI attachment to proteins factor 3: PGAP3.
  (GlcN)1 (Man)3 (EtN)2 (P)2 (protein)1 (Ino-P)1 => (GalNAc)1 (GlcN)1 (Man)3 (EtN)2 (P)2 (protein)1 (Ino-P)1. UDP-N-acetyl-D-galactosamine + G13046 <=> UDP + G13350 (R13390). Catalysed by post-GPI attachment to proteins factor 4: PGAP4 (104992079).
  (GalNAc)1 (GlcN)1 (Man)3 (EtN)2 (P)2 (protein)1 (Ino-P)1 => (Gal)1 (GalNAc)1 (GlcN)1 (Man)3 (EtN)2 (P)2 (protein)1 (Ino-P)1. UDP-D-galactose + G13350 <=> UDP + G13351 (R13391, EC 2.4.1.62). Catalysed by ganglioside galactosyltransferase: B3GALT4 (104994994).

## Other genes on the map
  GPAA1 (104991539): GPI-anchor transamidase subunit GAA1 [K05289]
  PIGK (105001358): GPI-anchor transamidase subunit K [K05290]
  PIGS (105003955): GPI-anchor transamidase subunit S [K05291]
  PIGT (104998504): GPI-anchor transamidase subunit T [K05292]
  PIGU (104999330): GPI-anchor transamidase subunit U [K05293]

## Modules complete in this genome
  GPI-anchor remodeling (M00983)
